Organism: Lotus japonicus
Source: MapMan bin assignment (MapMan store resource 543)

Endoribonuclease (6):
lotjagi1g1v0513200 lotjagi4g1v0255500 lotjagi1g1v0591700 lotjagi4g1v0087400 lotjagi6g1v0010100 lotjagi1g1v0704000

Regulatory factor (10):
lotjagi6g1v0131000_lc lotjagi1g1v0365000 lotjagi3g1v0060800 lotjagi1g1v0119800 lotjagi1g1v0077000 lotjagi1g1v0720900 lotjagi3g1v0446100 lotjagi3g1v0122600 lotjagi2g1v0228400 lotjagi4g1v0442600

Assembly factor (3):
lotjagi4g1v0322500, lotjagi3g1v0411700, lotjagi1g1v0396400

Regulatory protein (UBA1/2) of UBP1 activity (5):
lotjagi4g1v0066600, lotjagi1g1v0055500, lotjagi3g1v0042800, lotjagi1g1v0725400, lotjagi1g1v0654100

Regulatory factor (7):
lotjagi4g1v0071800, lotjagi6g1v0295400, lotjagi1g1v0352900, lotjagi3g1v0493100, lotjagi3g1v0287900, lotjagi4g1v0015600, lotjagi5g1v0024200

Endoribonuclease (3):
lotjagi1g1v0331200, lotjagi1g1v0331400, lotjagi4g1v0416800

Regulatory protein (1):
lotjagi1g1v0480600

MapMan bin: RNA processing > RNA homeostasis > mRNA stress granule formation
Identifier: 16.4.9
Parent bin: RNA processing > RNA homeostasis
Child terms with annotated genes: RNA processing > RNA homeostasis > mRNA stress granule formation > mRNA endoribonuclease (G3BP) (6); RNA processing > RNA homeostasis > mRNA stress granule formation > regulatory factor (TZF) (10); RNA processing > RNA homeostasis > mRNA stress granule formation > stress granule assembly factor (UBP1) (3); RNA processing > RNA homeostasis > mRNA stress granule formation > regulatory protein (UBA1/2) of UBP1 activity (5); RNA processing > RNA homeostasis > mRNA stress granule formation > regulatory factor (RBP45/47) (7); RNA processing > RNA homeostasis > mRNA stress granule formation > mRNA endoribonuclease (TSN) (3); RNA processing > RNA homeostasis > mRNA stress granule formation > regulatory protein (AN) (1)
